Lipoprotein biosynthesis (diacylglyceryl transfer) in Burkholderia diffusa

Class: Protein modification. Proteins placed by automatic annotation (unreviewed entries).

Member: phosphatidylglycerol--prolipoprotein diacylglyceryl transferase (EC 2.5.1.145). Genes: lgt (BDI24065_04722, A0A6P2NST9)
  L-cysteinyl-[prolipoprotein] + a 1,2-diacyl-sn-glycero-3-phospho-(1'-sn-glycerol) = an S-1,2-diacyl-sn-glyceryl-L-cysteinyl-[prolipoprotein] + sn-glycerol 1-phosphate + H(+) [RHEA:56712]
